Pathway: Arginine and proline metabolism - Nocardiopsis flavescens
KEGG pathway nfe00330
Organism: Nocardiopsis flavescens (Prokaryotes > Bacteria > Actinomycetota > Nocardiopsis)
The steps and any description are KEGG's general ones. This genome's genes are matched to them by orthology.
Only part of this genome's gene assignments is listed here.
Class: Metabolism > Amino acid metabolism

Reactions
  4-Guanidinobutanamide => 4-Guanidinobutanoate. 4-Guanidinobutanamide + H2O <=> 4-Guanidinobutanoate + Ammonia (R03180, EC 3.5.1.4). Catalysed by amidase: HUT17_00695.
